Tricarboxylic acid cycle in Micromonospora cremea

Class: Carbohydrate metabolism. Proteins placed by automatic annotation (unreviewed entries).

Sub-pathway: (S)-malate from fumarate
Step 1 of 1: fumarate hydratase (EC 4.2.1.2). Genes: fumC (SAMN04489832_4349, A0A1N5ZRV6)
  (S)-malate = fumarate + H2O [RHEA:12460]

Sub-pathway: isocitrate from oxaloacetate
Step 1 of 2: citrate synthase (unknown stereospecificity) (EC 2.3.3.16); citrate (Si)-synthase (EC 2.3.3.1). Genes: SAMN04489832_1244 (A0A1N5UY70), SAMN04489832_5953 (A0A1N6AQL8)
  oxaloacetate + acetyl-CoA + H2O = citrate + CoA + H(+) [RHEA:16845]
Step 2 of 2: aconitate hydratase (EC 4.2.1.3). Genes: SAMN04489832_2806 (A0A1N5YE36)
  citrate = D-threo-isocitrate [RHEA:10336]

Sub-pathway: succinyl-CoA from 2-oxoglutarate (dehydrogenase route)
Step 1 of 1: dihydrolipoyllysine-residue succinyltransferase (EC 2.3.1.61); oxoglutarate dehydrogenase (succinyl-transferring) (EC 1.2.4.2). Genes: SAMN04489832_3748 (A0A1N5Z900)
  N(6)-[(R)-dihydrolipoyl]-L-lysyl-[protein] + succinyl-CoA = N(6)-[(R)-S(8)-succinyldihydrolipoyl]-L-lysyl-[protein] + CoA [RHEA:15213]
  N(6)-[(R)-lipoyl]-L-lysyl-[protein] + 2-oxoglutarate + H(+) = N(6)-[(R)-S(8)-succinyldihydrolipoyl]-L-lysyl-[protein] + CO2 [RHEA:12188]

Sub-pathway: succinate from succinyl-CoA (ligase route)
Step 1 of 1: succinate--CoA ligase (ADP-forming) (EC 6.2.1.5); succinate--CoA ligase (GDP-forming) (EC 6.2.1.4). Genes: sucD (SAMN04489832_3905, A0A1N5ZE63), sucC (SAMN04489832_3906, A0A1N5ZE76)
  succinate + ATP + CoA = succinyl-CoA + ADP + phosphate [RHEA:17661]
  GTP + succinate + CoA = succinyl-CoA + GDP + phosphate [RHEA:22120]

Not placed at a step:
Other members. Genes: SAMN04489832_2103 (A0A1N5W2W4), SAMN04489832_5225 (A0A1N6AB89), SAMN04489832_5954 (A0A1N6AQP0)
